Phospholipid biosynthesis in Zobellella denitrificans F13-1

Genome GCF_002407485.1 (Gammaproteobacteria); 8 of 8 orthologous groups present.

- PlsB, Glycerol-3-phosphate O-acyltransferase (COG2937; EC 2.3.1.15): AN401_RS03450 (WP_232513375.1, 362 aa)
  sn-glycerol 3-phosphate + an acyl-CoA = a 1-acyl-sn-glycero-3-phosphate + CoA
- PlsC, 1-acyl-sn-glycerol-3-phosphate acyltransferase (COG0204; EC 2.3.1.51): AN401_RS09295 (WP_198401856.1, 953 aa), AN401_RS16425 (WP_094040307.1, 239 aa)
  a 1-acyl-sn-glycero-3-phosphate + an acyl-CoA = a 1,2-diacyl-sn-glycero-3-phosphate + CoA
- CdsA, CDP-diglyceride synthetase (COG0575; EC 2.7.7.41): AN401_RS13055 (WP_094040476.1, 284 aa)
  a 1,2-diacyl-sn-glycero-3-phosphate + CTP + H(+) = a CDP-1,2-diacyl-sn-glycerol + diphosphate
- Cls, Phosphatidylserine/phosphatidylglycerophosphate/cardiolipin synthase (COG1502; EC 2.7.8.8): AN401_RS01135 (WP_096778324.1, 480 aa), AN401_RS13250 (WP_094039830.1, 485 aa), AN401_RS18815 (WP_096780182.1, 449 aa)
  a CDP-1,2-diacyl-sn-glycerol + L-serine = a 1,2-diacyl-sn-glycero-3-phospho-L-serine + CMP + H(+)
- Psd, Phosphatidylserine decarboxylase (COG0688; EC 4.1.1.65): AN401_RS03600 (WP_096778563.1, 286 aa)
  a 1,2-diacyl-sn-glycero-3-phospho-L-serine + H(+) = a 1,2-diacyl-sn-glycero-3-phosphoethanolamine + CO2
- PgsA, Phosphatidylglycerophosphate synthase (COG0558; EC 2.7.8.5): AN401_RS05475 (WP_094041283.1, 182 aa)
  a CDP-1,2-diacyl-sn-glycerol + sn-glycerol 3-phosphate = a 1,2-diacyl-sn-glycero-3-phospho-(1'-sn-glycero-3'-phosphate) + CMP + H(+)
- PgpA, Phosphatidylglycerophosphatase A (COG1267; EC 3.1.3.27): AN401_RS04285 (WP_094038577.1, 159 aa)
  a 1,2-diacyl-sn-glycero-3-phospho-(1'-sn-glycero-3'-phosphate) + H2O = a 1,2-diacyl-sn-glycero-3-phospho-(1'-sn-glycerol) + phosphate
- PgpB, Membrane-associated phospholipid phosphatase (COG0671; EC 3.1.3.27): AN401_RS11100 (WP_094041401.1, 244 aa)
  a 1,2-diacyl-sn-glycero-3-phospho-(1'-sn-glycero-3'-phosphate) + H2O = a 1,2-diacyl-sn-glycero-3-phospho-(1'-sn-glycerol) + phosphate
